# Diterpenoid biosynthesis - Glycine soja (wild soybean)
KEGG pathway gsj00904
Organism: Glycine soja (wild soybean) (Eukaryotes > Plants > Eudicots > Pea family)
Projected from a reference pathway through KEGG orthologs, so not all of it need apply to this organism.
Class: Metabolism > Metabolism of terpenoids and polyketides

Gibberellin A12 biosynthesis, plants, GAPP => GA12 (module M00927, complete in this genome)
(1) Geranylgeranyl diphosphate <=> ent-Copalyl diphosphate (R02068, EC 5.5.1.13). Catalysed by ent-copalyl diphosphate synthase: 114398379, 114406861.
(2) ent-Copalyl diphosphate => ent-Kaurene. ent-Copalyl diphosphate <=> ent-Kaurene + Diphosphate (R05092, EC 4.2.3.19). Catalysed by ent-kaurene synthase: 114422065.
(3) ent-Kaurene => Kaur-16-en-18-ol. ent-Kaurene + [Reduced NADPH---hemoprotein reductase] + Oxygen <=> Kaur-16-en-18-ol + [Oxidized NADPH---hemoprotein reductase] + H2O (R06291, EC 1.14.14.86). Catalysed by ent-kaurene oxidase: 114377322, 114388284.
(4) Kaur-16-en-18-ol => Kaur-16-en-18-al. Kaur-16-en-18-ol + [Reduced NADPH---hemoprotein reductase] + Oxygen <=> Kaur-16-en-18-al + [Oxidized NADPH---hemoprotein reductase] + 2 H2O (R06292, EC 1.14.14.86). Catalysed by ent-kaurene oxidase: 114377322, 114388284.
(5) Kaur-16-en-18-al => Kaur-16-en-18-oic acid. Kaur-16-en-18-al + [Reduced NADPH---hemoprotein reductase] + Oxygen <=> Kaur-16-en-18-oic acid + [Oxidized NADPH---hemoprotein reductase] + H2O (R06293, EC 1.14.14.86). Catalysed by ent-kaurene oxidase: 114377322, 114388284.
(6) Kaur-16-en-18-oic acid => ent-7alpha-Hydroxykaur-16-en-19-oic acid. Kaur-16-en-18-oic acid + [Reduced NADPH---hemoprotein reductase] + Oxygen <=> ent-7alpha-Hydroxykaur-16-en-19-oic acid + [Oxidized NADPH---hemoprotein reductase] + H2O (R06294, EC 1.14.14.107). Catalysed by ent-kaurenoic acid monooxygenase: 114368869, 114385768, 114422894.
(7) ent-7alpha-Hydroxykaur-16-en-19-oic acid => Gibberellin A12 aldehyde. ent-7alpha-Hydroxykaur-16-en-19-oic acid + [Reduced NADPH---hemoprotein reductase] + Oxygen <=> Gibberellin A12 aldehyde + [Oxidized NADPH---hemoprotein reductase] + 2 H2O (R06295, EC 1.14.14.107). Catalysed by ent-kaurenoic acid monooxygenase: 114368869, 114385768, 114422894.
(8) Gibberellin A12 aldehyde => Gibberellin A12. Gibberellin A12 aldehyde + [Reduced NADPH---hemoprotein reductase] + Oxygen <=> Gibberellin A12 + [Oxidized NADPH---hemoprotein reductase] + H2O (R06297, EC 1.14.14.107). Catalysed by ent-kaurenoic acid monooxygenase: 114368869, 114385768, 114422894.

Gibberellin A4/A1 biosynthesis, plants, GA12/GA53 => GA4/GA1 (module M00928, complete in this genome)
(1) Gibberellin A12 => Gibberellin A15 open lactone. Gibberellin A12 + 2-Oxoglutarate + Oxygen <=> Gibberellin A15 open lactone + Succinate + CO2 (R06322, EC 1.14.11.12). Catalysed by gibberellin-44 dioxygenase: 114366987, 114370461, 114382070, 114383289, 114390086, 114402708, 114404253, 114405825, 114410077, 114414084, 114415797, 114418518.
(2) Gibberellin A15 open lactone => Gibberellin A24. Gibberellin A15 open lactone + 2-Oxoglutarate + Oxygen <=> Gibberellin A24 + Succinate + CO2 + H2O (R06323, EC 1.14.11.12). Catalysed by gibberellin-44 dioxygenase: 114366987, 114370461, 114382070, 114383289, 114390086, 114402708, 114404253, 114405825, 114410077, 114414084, 114415797, 114418518.
(3) Gibberellin A24 => Gibberellin A9. Gibberellin A24 <=> Gibberellin A9 + CO2 (R06326, EC 1.14.11.12). Catalysed by gibberellin-44 dioxygenase: 114366987, 114370461, 114382070, 114383289, 114390086, 114402708, 114404253, 114405825, 114410077, 114414084, 114415797, 114418518.
(4) Gibberellin A9 => Gibberellin A4. Gibberellin A9 + 2-Oxoglutarate + Oxygen <=> Gibberellin A4 + Succinate + CO2 (R06336, EC 1.14.11.15). Catalysed by gibberellin 3beta-dioxygenase: 114373663, 114384598, 114387231, 114392627, 114409004, 114415021, 114420303, 114424399.
(5) New starting compound: Gibberellin A53 => Gibberellin A44 diacid. Gibberellin A53 + 2-Oxoglutarate + Oxygen <=> Gibberellin A44 diacid + Succinate + CO2 (R05097, EC 1.14.11.12). Catalysed by gibberellin-44 dioxygenase: 114366987, 114370461, 114382070, 114383289, 114390086, 114402708, 114404253, 114405825, 114410077, 114414084, 114415797, 114418518.
(6) Gibberellin A44 diacid => Gibberellin A19. Gibberellin A44 diacid + 2-Oxoglutarate + Oxygen <=> Gibberellin A19 + Succinate + CO2 + H2O (R03806, EC 1.14.11.12). Catalysed by gibberellin-44 dioxygenase: 114366987, 114370461, 114382070, 114383289, 114390086, 114402708, 114404253, 114405825, 114410077, 114414084, 114415797, 114418518.
(7) Gibberellin A19 => Gibberellin A20. Gibberellin A19 + 2 2-Oxoglutarate + 2 Oxygen <=> Gibberellin A20 + 3 CO2 + 2 Succinate + H2O (R03807, EC 1.14.11.12). Catalysed by gibberellin-44 dioxygenase: 114366987, 114370461, 114382070, 114383289, 114390086, 114402708, 114404253, 114405825, 114410077, 114414084, 114415797, 114418518.
(8) Gibberellin A20 => Gibberellin A1. Gibberellin A20 + 2-Oxoglutarate + Oxygen <=> Gibberellin A1 + Succinate + CO2 (R03009, EC 1.14.11.15). Catalysed by gibberellin 3beta-dioxygenase: 114373663, 114384598, 114387231, 114392627, 114409004, 114415021, 114420303, 114424399.

Further reactions
* Geranylgeranyl diphosphate <=> (E,E)-Geranyllinalool. Geranylgeranyl diphosphate + H2O <=> (E,E)-Geranyllinalool + Diphosphate (R10533, EC 4.2.3.144). Catalysed by geranyllinalool synthase: 114375850.
* (E,E)-Geranyllinalool <=> (E,E)-4,8,12-Trimethyltrideca-1,3,7,11-tetraene. (E,E)-Geranyllinalool + [Reduced NADPH---hemoprotein reductase] + Oxygen <=> (E,E)-4,8,12-Trimethyltrideca-1,3,7,11-tetraene + But-3-en-2-one + [Oxidized NADPH---hemoprotein reductase] + 2 H2O (R10562, EC 1.14.14.58). Catalysed by trimethyltridecatetraene/dimethylnonatriene synthase: 114389527, 114390167.
* ent-7alpha-Hydroxykaur-16-en-19-oic acid => 6beta,7beta-Dihydroxykaurenoic acid. ent-7alpha-Hydroxykaur-16-en-19-oic acid + [Reduced NADPH---hemoprotein reductase] + Oxygen <=> 6beta,7beta-Dihydroxykaurenoic acid + [Oxidized NADPH---hemoprotein reductase] + H2O (R06296, EC 1.14.14.107). Catalysed by ent-kaurenoic acid monooxygenase: 114368869, 114385768, 114422894.
* Gibberellin A4 => Gibberellin A34. Gibberellin A4 + 2-Oxoglutarate + Oxygen <=> Gibberellin A34 + Succinate + CO2 (R06338, EC 1.14.11.13). Catalysed by gibberellin 2beta-dioxygenase: 114367618, 114369630, 114370505, 114371840, 114373639, 114374372, 114374466, 114374676, 114375593, 114375770, 114375845, 114376269, 114378208, 114378251, 114379498, 114379605, 114385651, 114386317, 114386592, 114387346, 114393113, 114393246, 114393294, 114395204, 114398426, 114402552, 114407449, 114412374, 114412674, 114419934, 114424681.
* Gibberellin A34 <=> Gibberellin A34-catabolite (R06342, EC 1.14.11.13). Catalysed by gibberellin 2beta-dioxygenase: 114367618, 114369630, 114370505, 114371840, 114373639, 114374372, 114374466, 114374676, 114375593, 114375770, 114375845, 114376269, 114378208, 114378251, 114379498, 114379605, 114385651, 114386317, 114386592, 114387346, 114393113, 114393246, 114393294, 114395204, 114398426, 114402552, 114407449, 114412374, 114412674, 114419934, 114424681.
* Gibberellin A1 => Gibberellin A8. Gibberellin A1 + 2-Oxoglutarate + Oxygen <=> Gibberellin A8 + Succinate + CO2 (R03008, EC 1.14.11.13). Catalysed by gibberellin 2beta-dioxygenase: 114367618, 114369630, 114370505, 114371840, 114373639, 114374372, 114374466, 114374676, 114375593, 114375770, 114375845, 114376269, 114378208, 114378251, 114379498, 114379605, 114385651, 114386317, 114386592, 114387346, 114393113, 114393246, 114393294, 114395204, 114398426, 114402552, 114407449, 114412374, 114412674, 114419934, 114424681.
* Gibberellin A8 <=> Gibberellin A8-catabolite (R06345, EC 1.14.11.13). Catalysed by gibberellin 2beta-dioxygenase: 114367618, 114369630, 114370505, 114371840, 114373639, 114374372, 114374466, 114374676, 114375593, 114375770, 114375845, 114376269, 114378208, 114378251, 114379498, 114379605, 114385651, 114386317, 114386592, 114387346, 114393113, 114393246, 114393294, 114395204, 114398426, 114402552, 114407449, 114412374, 114412674, 114419934, 114424681.
* Gibberellin A20 => Gibberellin A29. Gibberellin A20 + 2-Oxoglutarate + Oxygen <=> Gibberellin A29 + Succinate + CO2 (R03809, EC 1.14.11.13). Catalysed by gibberellin 2beta-dioxygenase: 114367618, 114369630, 114370505, 114371840, 114373639, 114374372, 114374466, 114374676, 114375593, 114375770, 114375845, 114376269, 114378208, 114378251, 114379498, 114379605, 114385651, 114386317, 114386592, 114387346, 114393113, 114393246, 114393294, 114395204, 114398426, 114402552, 114407449, 114412374, 114412674, 114419934, 114424681.
* Gibberellin A29 <=> Gibberellin A29-catabolite (R06344, EC 1.14.11.13). Catalysed by gibberellin 2beta-dioxygenase: 114367618, 114369630, 114370505, 114371840, 114373639, 114374372, 114374466, 114374676, 114375593, 114375770, 114375845, 114376269, 114378208, 114378251, 114379498, 114379605, 114385651, 114386317, 114386592, 114387346, 114393113, 114393246, 114393294, 114395204, 114398426, 114402552, 114407449, 114412374, 114412674, 114419934, 114424681.
* Gibberellin A9 => Gibberellin A51. Gibberellin A9 + 2-Oxoglutarate + Oxygen <=> Gibberellin A51 + Succinate + CO2 (R06337, EC 1.14.11.13). Catalysed by gibberellin 2beta-dioxygenase: 114367618, 114369630, 114370505, 114371840, 114373639, 114374372, 114374466, 114374676, 114375593, 114375770, 114375845, 114376269, 114378208, 114378251, 114379498, 114379605, 114385651, 114386317, 114386592, 114387346, 114393113, 114393246, 114393294, 114395204, 114398426, 114402552, 114407449, 114412374, 114412674, 114419934, 114424681.
* Gibberellin A51 <=> Gibberellin A51-catabolite (R06343, EC 1.14.11.13). Catalysed by gibberellin 2beta-dioxygenase: 114367618, 114369630, 114370505, 114371840, 114373639, 114374372, 114374466, 114374676, 114375593, 114375770, 114375845, 114376269, 114378208, 114378251, 114379498, 114379605, 114385651, 114386317, 114386592, 114387346, 114393113, 114393246, 114393294, 114395204, 114398426, 114402552, 114407449, 114412374, 114412674, 114419934, 114424681.

Modules complete in this genome
* Gibberellin A12 biosynthesis, plants, GAPP => GA12 (M00927)
* Gibberellin A4/A1 biosynthesis, plants, GA12/GA53 => GA4/GA1 (M00928)
